Organism: Strigops habroptila. Proteins placed by automatic annotation (unreviewed entries).

Member: alpha-1,3-mannosyl-glycoprotein 2-beta-N-acetylglucosaminyltransferase (EC 2.4.1.101). Genes: MGAT1 (A0A672U0J9)
  N(4)-(alpha-D-Man-(1->3)-[alpha-D-Man-(1->3)-[alpha-D-Man-(1->6)]-alpha-D-Man-(1->6)]-beta-D-Man-(1->4)-beta-D-GlcNAc-(1->4)-beta-D-GlcNAc)-L-asparaginyl-[protein] (N-glucan mannose isomer 5A1,2) + UDP-N-acetyl-alpha-D-glucosamine = N(4)-{beta-D-GlcNAc-(1->2)-alpha-D-Man-(1->3)-[alpha-D-Man-(1->3)-[alpha-D-Man-(1->6)]-alpha-D-Man-(1->6)]-beta-D-Man-(1->4)-beta-D-GlcNAc-(1->4)-beta-D-GlcNAc}-L-asparaginyl-[protein] + UDP + H(+) [RHEA:11456]
Member: alpha-1,6-mannosyl-glycoprotein 2-beta-N-acetylglucosaminyltransferase (EC 2.4.1.143). Genes: MGAT2 (A0A672TZU5)
  an N(4)-{beta-D-GlcNAc-(1->2)-alpha-D-Man-(1->3)-[alpha-D-Man-(1->6)]-beta-D-Man-(1->4)-beta-D-GlcNAc-(1->4)-beta-D-GlcNAc}-L-asparaginyl-[protein] + UDP-N-acetyl-alpha-D-glucosamine = N(4)-{beta-D-GlcNAc-(1->2)-alpha-D-Man-(1->3)-[beta-D-GlcNAc-(1->2)-alpha-D-Man-(1->6)]-beta-D-Man-(1->4)-beta-D-GlcNAc-(1->4)-beta-D-GlcNAc}-L-asparaginyl-[protein] + UDP + H(+) [RHEA:12941]
Member: glycoprotein 6-alpha-L-fucosyltransferase (EC 2.4.1.68). Genes: FUT8 (A0A672TLF7)
  N(4)-{beta-D-GlcNAc-(1->2)-alpha-D-Man-(1->3)-[beta-D-GlcNAc-(1->2)-alpha-D-Man-(1->6)]-beta-D-Man-(1->4)-beta-D-GlcNAc-(1->4)-beta-D-GlcNAc}-L-asparaginyl-[protein] + GDP-beta-L-fucose = an N(4)-{beta-D-GlcNAc-(1->2)-alpha-D-Man-(1->3)-[beta-D-GlcNAc-(1->2)-alpha-D-Man-(1->6)]-beta-D-Man-(1->4)-beta-D-GlcNAc-(1->4)-[alpha-L-Fuc-(1->6)]-beta-D-GlcNAc}-L-asparaginyl-[protein] + GDP + H(+) [RHEA:12985]
Member: UDP-N-acetylglucosamine--dolichyl-phosphate N-acetylglucosaminephosphotransferase (EC 2.7.8.15). Genes: DPAGT1 (A0A672V2E0)
  a di-trans,poly-cis-dolichyl phosphate + UDP-N-acetyl-alpha-D-glucosamine = an N-acetyl-alpha-D-glucosaminyl-diphospho-di-trans,poly-cis-dolichol + UMP [RHEA:13289]
Member: dolichyldiphosphatase (EC 3.6.1.43). Genes: DOLPP1 (A0A672UFN8)
  a di-trans,poly-cis-dolichyl diphosphate + H2O = a di-trans,poly-cis-dolichyl phosphate + phosphate + H(+) [RHEA:14385]
Member: xylosylprotein 4-beta-galactosyltransferase (EC 2.4.1.133). Genes: B4GALT7 (A0A672UWI5)
  3-O-(beta-D-xylosyl)-L-seryl-[protein] + UDP-alpha-D-galactose = 3-O-(beta-D-galactosyl-(1->4)-beta-D-xylosyl)-L-seryl-[protein] + UDP + H(+) [RHEA:15297]
Member: N-acetylgalactosaminide beta-1,3-galactosyltransferase (EC 2.4.1.122). Genes: C1GALT1 (A0A672US07), ENSSHBG00005020284.1 (A0A672VA05)
  an N-acetyl-alpha-D-galactosaminyl derivative + UDP-alpha-D-galactose = a beta-D-galactosyl-(1->3)-N-acetyl-alpha-D-galactosaminyl derivative + UDP + H(+) [RHEA:15621]
Member: glucuronosyl-N-acetylglucosaminyl-proteoglycan 4-alpha-N-acetylglucosaminyltransferase (EC 2.4.1.224). Genes: EXTL1 (A0A672TXH4)
  3-O-{[(1->4)-beta-D-GlcA-(1->4)-alpha-D-GlcNAc](n)-(1->4)-beta-D-GlcA-(1->3)-beta-D-Gal-(1->3)-beta-D-Gal-(1->4)-beta-D-Xyl}-L-seryl-[protein] + UDP-N-acetyl-alpha-D-glucosamine = 3-O-{alpha-D-GlcNAc-[(1->4)-beta-D-GlcA-(1->4)-alpha-D-GlcNAc](n)-(1->4)-beta-D-GlcA-(1->3)-beta-D-Gal-(1->3)-beta-D-Gal-(1->4)-beta-D-Xyl}-L-seryl-[protein] + UDP + H(+) [RHEA:16213]
Member: alpha-1,6-mannosyl-glycoprotein 6-beta-N-acetylglucosaminyltransferase (EC 2.4.1.155). Genes: MGAT5B (A0A672UGJ7), MGAT5 (A0A672V737)
  N(4)-{beta-D-GlcNAc-(1->2)-[beta-D-GlcNAc-(1->4)]-alpha-D-Man-(1->3)-[beta-D-GlcNAc-(1->2)-alpha-D-Man-(1->6)]-beta-D-Man-(1->4)-beta-D-GlcNAc-(1->4)-beta-D-GlcNAc}-L-asparaginyl-[protein] + UDP-N-acetyl-alpha-D-glucosamine = N(4)-{beta-D-GlcNAc-(1->2)-[beta-D-GlcNAc-(1->4)]-alpha-D-Man-(1->3)-[beta-D-GlcNAc-(1->2)-[beta-D-GlcNAc-(1->6)]-alpha-D-Man-(1->6)]-beta-D-Man-(1->4)-beta-D-GlcNAc-(1->4)-beta-D-GlcNAc}-L-asparaginyl-[protein] + UDP + H(+) [RHEA:16921]
Member: dolichyl-phosphate-mannose--protein mannosyltransferase (EC 2.4.1.109). Genes: POMT2 (A0A672TT04), POMT1 (A0A672UXB7)
  a di-trans,poly-cis-dolichyl beta-D-mannosyl phosphate + L-seryl-[protein] = 3-O-(alpha-D-mannosyl)-L-seryl-[protein] + a di-trans,poly-cis-dolichyl phosphate + H(+) [RHEA:17377]
  a di-trans,poly-cis-dolichyl beta-D-mannosyl phosphate + L-threonyl-[protein] = 3-O-(alpha-D-mannosyl)-L-threonyl-[protein] + a di-trans,poly-cis-dolichyl phosphate + H(+) [RHEA:53396]
Member: N-acetyllactosamine synthase (EC 2.4.1.90). Genes: B4GALT4 (A0A672UAH6), B4GALT2 (A0A672UQA5), B4GALT1 (A0A672V9P0)
  N-acetyl-D-glucosamine + UDP-alpha-D-galactose = beta-D-galactosyl-(1->4)-N-acetyl-D-glucosamine + UDP + H(+) [RHEA:17745]
Member: dolichyl-phosphate beta-D-mannosyltransferase (EC 2.4.1.83). Genes: DPM1 (A0A672TZ62)
  a di-trans,poly-cis-dolichyl phosphate + GDP-alpha-D-mannose = a di-trans,poly-cis-dolichyl beta-D-mannosyl phosphate + GDP [RHEA:21184]
Member: dolichyl-diphosphooligosaccharide--protein glycotransferase (EC 2.4.99.18). Genes: STT3B (A0A672TND6), STT3A (A0A672UWE9)
  a di-trans,poly-cis-dolichyl diphosphooligosaccharide + L-asparaginyl-[protein] = N(4)-(oligosaccharide-(1->4)-N-acetyl-beta-D-glucosaminyl-(1->4)-N-acetyl-beta-D-glucosaminyl)-L-asparaginyl-[protein] + a di-trans,poly-cis-dolichyl diphosphate + H(+) [RHEA:22980]
Member: galactosylgalactosylxylosylprotein 3-beta-glucuronosyltransferase (EC 2.4.1.135). Genes: B3GAT2 (A0A672TJD7), LOC115601470 (A0A672U6Q0), B3GAT3 (A0A672UUV1), B3GAT1 (A0A672UWC6)
  3-O-(beta-D-galactosyl-(1->3)-beta-D-galactosyl-(1->4)-beta-D-xylosyl)-L-seryl-[protein] + UDP-alpha-D-glucuronate = 3-O-(beta-D-GlcA-(1->3)-beta-D-Gal-(1->3)-beta-D-Gal-(1->4)-beta-D-Xyl)-L-seryl-[protein] + UDP + H(+) [RHEA:24168]
Member: GDP-Man:Man1GlcNAc2-PP-dolichol alpha-1,3-mannosyltransferase (EC 2.4.1.132); GDP-Man:Man2GlcNAc2-PP-dolichol alpha-1,6-mannosyltransferase (EC 2.4.1.257). Genes: ALG2 (A0A672TTD1)
  a beta-D-Man-(1->4)-beta-D-GlcNAc-(1->4)-alpha-D-GlcNAc-diphospho-di-trans,poly-cis-dolichol + GDP-alpha-D-mannose = an alpha-D-Man-(1->3)-beta-D-Man-(1->4)-beta-D-GlcNAc-(1->4)-alpha-D-GlcNAc-diphospho-di-trans,poly-cis-dolichol + GDP + H(+) [RHEA:29515]
  an alpha-D-Man-(1->3)-beta-D-Man-(1->4)-beta-D-GlcNAc-(1->4)-alpha-D-GlcNAc-diphospho-di-trans,poly-cis-dolichol + GDP-alpha-D-mannose = an alpha-D-Man-(1->3)-[alpha-D-Man-(1->6)]-beta-D-Man-(1->4)-beta-D-GlcNAc-(1->4)-alpha-D-GlcNAc-diphospho-di-trans,poly-cis-dolichol + GDP + H(+) [RHEA:29519]
  an alpha-D-Man-(1->6)-beta-D-Man-(1->4)-beta-D-GlcNAc-(1->4)-alpha-D-GlcNAc-diphospho-di-trans,poly-cis-dolichol + GDP-alpha-D-mannose = an alpha-D-Man-(1->3)-[alpha-D-Man-(1->6)]-beta-D-Man-(1->4)-beta-D-GlcNAc-(1->4)-alpha-D-GlcNAc-diphospho-di-trans,poly-cis-dolichol + GDP + H(+) [RHEA:79027]
  a beta-D-Man-(1->4)-beta-D-GlcNAc-(1->4)-alpha-D-GlcNAc-diphospho-di-trans,poly-cis-dolichol + GDP-alpha-D-mannose = an alpha-D-Man-(1->6)-beta-D-Man-(1->4)-beta-D-GlcNAc-(1->4)-alpha-D-GlcNAc-diphospho-di-trans,poly-cis-dolichol + GDP + H(+) [RHEA:79023]
Member: GDP-Man:Man3GlcNAc2-PP-dolichol alpha-1,2-mannosyltransferase (EC 2.4.1.131). Genes: ALG11 (A0A672TTH1)
  an alpha-D-Man-(1->3)-[alpha-D-Man-(1->6)]-beta-D-Man-(1->4)-beta-D-GlcNAc-(1->4)-alpha-D-GlcNAc-diphospho-di-trans,poly-cis-dolichol + 2 GDP-alpha-D-mannose = an alpha-D-Man-(1->2)-alpha-D-Man-(1->2)-alpha-D-Man-(1->3)-[alpha-D-Man-(1->6)]-beta-D-Man-(1->4)-beta-D-GlcNAc-(1->4)-alpha-D-GlcNAc-diphospho-di-trans,poly-cis-dolichol + 2 GDP + 2 H(+) [RHEA:29523]
Member: dolichyl-P-Man:Man5GlcNAc2-PP-dolichol alpha-1,3-mannosyltransferase (EC 2.4.1.258). Genes: ALG3 (A0A672UYP5)
  an alpha-D-Man-(1->2)-alpha-D-Man-(1->2)-alpha-D-Man-(1->3)-[alpha-D-Man-(1->6)]-beta-D-Man-(1->4)-beta-D-GlcNAc-(1->4)-alpha-D-GlcNAc-diphospho-di-trans,poly-cis-dolichol + a di-trans,poly-cis-dolichyl beta-D-mannosyl phosphate = an alpha-D-Man-(1->2)-alpha-D-Man-(1->2)-alpha-D-Man-(1->3)-[alpha-D-Man-(1->3)-alpha-D-Man-(1->6)]-beta-D-Man-(1->4)-beta-D-GlcNAc-(1->4)-alpha-D-GlcNAc-diphospho-di-trans,poly-cis-dolichol + a di-trans,poly-cis-dolichyl phosphate + H(+) [RHEA:29527]
Member: dolichyl-P-Man:Man7GlcNAc2-PP-dolichol alpha-1,6-mannosyltransferase (EC 2.4.1.260). Genes: ALG12 (A0A672UVK6)
  an alpha-D-Man-(1->2)-alpha-D-Man-(1->2)-alpha-D-Man-(1->3)-[alpha-D-Man-(1->2)-alpha-D-Man-(1->3)-alpha-D-Man-(1->6)]-beta-D-Man-(1->4)-beta-D-GlcNAc-(1->4)-alpha-D-GlcNAc-diphospho-di-trans,poly-cis-dolichol + a di-trans,poly-cis-dolichyl beta-D-mannosyl phosphate = an alpha-D-Man-(1->2)-alpha-D-Man-(1->2)-alpha-D-Man-(1->3)-[alpha-D-Man-(1->2)-alpha-D-Man-(1->3)-[alpha-D-Man-(1->6)]-alpha-D-Man-(1->6)]-beta-D-Man-(1->4)-beta-D-GlcNAc-(1->4)-alpha-D-GlcNAc-diphospho-di-trans,poly-cis-dolichol + a di-trans,poly-cis-dolichyl phosphate + H(+) [RHEA:29535]
Member: dolichyl-P-Glc:Man9GlcNAc2-PP-dolichol alpha-1,3-glucosyltransferase (EC 2.4.1.267). Genes: ALG6 (A0A672UEN8)
  an alpha-D-Man-(1->2)-alpha-D-Man-(1->2)-alpha-D-Man-(1->3)-[alpha-D-Man-(1->2)-alpha-D-Man-(1->3)-[alpha-D-Man-(1->2)-alpha-D-Man-(1->6)]-alpha-D-Man-(1->6)]-beta-D-Man-(1->4)-beta-D-GlcNAc-(1->4)-alpha-D-GlcNAc-diphospho-di-trans,poly-cis-dolichol + a di-trans,poly-cis-dolichyl beta-D-glucosyl phosphate = an alpha-D-Glc-(1->3)-alpha-D-Man-(1->2)-alpha-D-Man-(1->2)-alpha-D-Man-(1->3)-[alpha-D-Man-(1->2)-alpha-D-Man-(1->3)-[alpha-D-Man-(1->2)-alpha-D-Man-(1->6)]-alpha-D-Man-(1->6)]-beta-D-Man-(1->4)-beta-D-GlcNAc-(1->4)-alpha-D-GlcNAc-diphospho-di-trans,poly-cis-dolichol + a di-trans,poly-cis-dolichyl phosphate + H(+) [RHEA:30635]
Member: glucosylceramide beta-1,4-galactosyltransferase (EC 2.4.1.274). Genes: B4GALT6 (A0A672TX36), B4GALT5 (A0A672U0G0)
  a beta-D-glucosyl-(1<->1')-N-acylsphing-4-enine + UDP-alpha-D-galactose = a beta-D-Gal-(1->4)-beta-D-Glc-(1<->1)-Cer(d18:1(4E)) + UDP + H(+) [RHEA:31495]
Member: protein O-mannose beta-1,4-N-acetylglucosaminyltransferase (EC 2.4.1.312). Genes: POMGNT2 (A0A672TQ88)
  3-O-(alpha-D-mannosyl)-L-threonyl-[protein] + UDP-N-acetyl-alpha-D-glucosamine = 3-O-(N-acetyl-beta-D-glucosaminyl-(1->4)-alpha-D-mannosyl)-L-threonyl-[protein] + UDP + H(+) [RHEA:37663]
Member. Genes: B4GAT1 (A0A672V6S2)
  3-O-[beta-D-Xyl-(1->4)-Rib-ol-P-Rib-ol-P-3-beta-D-GalNAc-(1->3)-beta-D-GlcNAc-(1->4)-(O-6-P-alpha-D-Man)]-Thr-[protein] + UDP-alpha-D-glucuronate = 3-O-[beta-D-GlcA-(1->3)-beta-D-Xyl-(1->4)-Rib-ol-P-Rib-ol-P-3-beta-D-GalNAc-(1->3)-beta-D-GlcNAc-(1->4)-(O-6-P-alpha-D-Man)]-Thr-[protein] + UDP + H(+) [RHEA:46860]
Member: polypeptide N-acetylgalactosaminyltransferase (EC 2.4.1.41). Genes: GALNT2 (A0A672TYV7), GALNT10 (A0A672U6P1), GALNT11 (A0A672UAC5), GALNT14 (A0A672UG23), GALNT7 (A0A672UL43), GALNTL6 (A0A672UNF9), GALNT16 (A0A672V9J0), GALNT3 (A0A672VCH8), GALNT6 (A0A672VDC0)
  L-threonyl-[protein] + UDP-N-acetyl-alpha-D-galactosamine = a 3-O-[N-acetyl-alpha-D-galactosaminyl]-L-threonyl-[protein] + UDP + H(+) [RHEA:52424]
  L-seryl-[protein] + UDP-N-acetyl-alpha-D-galactosamine = a 3-O-[N-acetyl-alpha-D-galactosaminyl]-L-seryl-[protein] + UDP + H(+) [RHEA:23956]
Member: ditrans,polycis-polyprenyl diphosphate synthase [(2E,6E)-farnesyl diphosphate specific] (EC 2.5.1.87). Genes: NUS1 (A0A672TNS8)
  n isopentenyl diphosphate + (2E,6E)-farnesyl diphosphate = a di-trans,poly-cis-polyprenyl diphosphate + n diphosphate [RHEA:53008]
Member: dolichyl-phosphate-mannose--protein mannosyltransferase (EC 2.4.1.109). Genes: POMT1 (A0A672UYB5)
  a di-trans,poly-cis-dolichyl beta-D-mannosyl phosphate + L-threonyl-[protein] = 3-O-(alpha-D-mannosyl)-L-threonyl-[protein] + a di-trans,poly-cis-dolichyl phosphate + H(+) [RHEA:53396]
  a di-trans,poly-cis-dolichyl beta-D-mannosyl phosphate + L-seryl-[protein] = 3-O-(alpha-D-mannosyl)-L-seryl-[protein] + a di-trans,poly-cis-dolichyl phosphate + H(+) [RHEA:17377]
Member: D-ribitol-5-phosphate cytidylyltransferase (EC 2.7.7.40). Genes: CRPPA (A0A672TLY7)
  D-ribose 5-phosphate + CTP + H(+) = CDP-D-ribose + diphosphate [RHEA:53872]
  D-ribulose 5-phosphate + CTP + H(+) = CDP-D-ribulose + diphosphate [RHEA:53612]
  D-ribitol 5-phosphate + CTP + H(+) = CDP-L-ribitol + diphosphate [RHEA:12456]
Member. Genes: POMGNT1 (A0A672TVY1)
  3-O-(alpha-D-mannosyl)-L-threonyl-[protein] + UDP-N-acetyl-alpha-D-glucosamine = 3-O-(N-acetyl-beta-D-glucosaminyl-(1->2)-alpha-D-mannosyl)-L-threonyl-[protein] + UDP + H(+) [RHEA:54128]
Member. Genes: FUT7 (A0A672UDC4)
  an N-acetyl-alpha-neuraminyl-(2->3)-beta-D-galactosyl-(1->4)-N-acetyl-beta-D-glucosaminyl derivative + GDP-beta-L-fucose = an alpha-Neu5Ac-(2->3)-beta-D-Gal-(1->4)-[alpha-L-Fuc-(1->3)]-beta-D-GlcNAc derivative + GDP + H(+) [RHEA:56076]
Member: 4-galactosyl-N-acetylglucosaminide 3-alpha-L-fucosyltransferase (EC 2.4.1.152). Genes: FUT9 (A0A672U4Q7)
  an N-acetyl-alpha-neuraminyl-(2->3)-beta-D-galactosyl-(1->4)-N-acetyl-beta-D-glucosaminyl derivative + GDP-beta-L-fucose = an alpha-Neu5Ac-(2->3)-beta-D-Gal-(1->4)-[alpha-L-Fuc-(1->3)]-beta-D-GlcNAc derivative + GDP + H(+) [RHEA:56076]
  a beta-D-galactosyl-(1->4)-N-acetyl-beta-D-glucosaminyl derivative + GDP-beta-L-fucose = a beta-D-galactosyl-(1->4)-[alpha-L-fucosyl-(1->3)]-N-acetyl-beta-D-glucosaminyl derivative + GDP + H(+) [RHEA:14257]
  a neolactoside nLc4Cer + GDP-beta-L-fucose = a neolactoside III(3)-alpha-Fuc-nLc4Cer + GDP + H(+) [RHEA:48376]
  an alpha-Neu5Ac-(2->3)-beta-D-Gal-(1->4)-beta-D-GlcNAc-(1->3)-beta-D-Gal-(1->4)-beta-D-GlcNAc derivative + GDP-beta-L-fucose = an alpha-Neu5Ac-(2->3)-beta-D-Gal-(1->4)-beta-D-GlcNAc-(1->3)-beta-D-Gal-(1->4)-[alpha-L-Fuc-(1->3)]-beta-D-GlcNAc derivative + GDP + H(+) [RHEA:68044]
  beta-D-Gal-(1->4)-beta-D-GlcNAc-(1->3)-beta-D-Gal-(1->4)-D-Glc + GDP-beta-L-fucose = beta-D-Gal-(1->4)-[alpha-L-Fuc-(1->3)]-beta-D-GlcNAc-(1->3)-beta-D-Gal-(1->4)-D-Glc + GDP + H(+) [RHEA:77187]
  an alpha-L-Fuc-(1->2)-beta-D-Gal-(1->4)-beta-D-GlcNAc derivative + GDP-beta-L-fucose = an alpha-L-Fuc-(1->2)-beta-D-Gal-(1->4)-[alpha-L-Fuc-(1->3)]-beta-D-GlcNAc derivative + GDP + H(+) [RHEA:77191]
  alpha-N-glycoloylneuraminosyl-(2->3)-beta-D-galactosyl-(1->4)-N-acetyl-beta-D-glucosaminyl-(1->3)-beta-D-galactosyl-(1->4)-N-acetyl-beta-D-glucosaminyl-(1->3)-beta-D-galactosyl-(1->4)-beta-D-glucosyl-(1<->1')-ceramide + GDP-beta-L-fucose = alpha-N-glycoloylneuraminosyl-(2->3)-beta-D-galactosyl-(1->4)-N-acetyl-beta-D-glucosaminyl-(1->3)-beta-D-galactosyl-(1->4)-[alpha-L-fucosyl-(1->3)]-N-acetyl-beta-D-glucosaminyl-(1->3)-beta-D-galactosyl-(1->4)-beta-D-glucosyl-(1<->1')-ceramide + GDP + H(+) [RHEA:48388]
  alpha-D-galactosyl-(1->3)-beta-D-galactosyl-(1->4)-N-acetyl-beta-D-glucosaminyl-(1->3)-beta-D-galactosyl-(1->4)-beta-D-glucosyl-(1<->1')-ceramide + GDP-beta-L-fucose = a neolactoside IV(3)-alpha-Gal,III(3)-alpha-Fuc-nLc4Cer + GDP + H(+) [RHEA:48380]
Member: 4-galactosyl-N-acetylglucosaminide 3-alpha-L-fucosyltransferase (EC 2.4.1.152); 3-galactosyl-N-acetylglucosaminide 4-alpha-L-fucosyltransferase (EC 2.4.1.65). Genes: ENSSHBG00005017126.1 (A0A672UZW9)
  an N-acetyl-alpha-neuraminyl-(2->3)-beta-D-galactosyl-(1->4)-N-acetyl-beta-D-glucosaminyl derivative + GDP-beta-L-fucose = an alpha-Neu5Ac-(2->3)-beta-D-Gal-(1->4)-[alpha-L-Fuc-(1->3)]-beta-D-GlcNAc derivative + GDP + H(+) [RHEA:56076]
  a beta-D-galactosyl-(1->4)-N-acetyl-beta-D-glucosaminyl derivative + GDP-beta-L-fucose = a beta-D-galactosyl-(1->4)-[alpha-L-fucosyl-(1->3)]-N-acetyl-beta-D-glucosaminyl derivative + GDP + H(+) [RHEA:14257]
  an alpha-Neu5Ac-(2->3)-beta-D-Gal-(1->4)-beta-D-GlcNAc-(1->3)-beta-D-Gal-(1->4)-[alpha-L-Fuc-(1->3)]-beta-D-GlcNAc derivative + GDP-beta-L-fucose = an alpha-Neu5Ac-(2->3)-beta-D-Gal-(1->4)-[alpha-L-Fuc-(1->3)]-beta-D-GlcNAc-(1->3)-beta-D-Gal-(1->4)-[alpha-L-Fuc-(1->3)]-beta-D-GlcNAc derivative + GDP + H(+) [RHEA:52864]
  beta-D-galactosyl-(1->4)-N-acetyl-D-glucosamine + GDP-beta-L-fucose = beta-D-galactosyl-(1->4)-[alpha-L-fucosyl-(1->3)]-N-acetyl-D-glucosamine + GDP + H(+) [RHEA:62824]
  a beta-D-galactosyl-(1->3)-N-acetyl-beta-D-glucosaminyl derivative + GDP-beta-L-fucose = a beta-D-galactosyl-(1->3)-[alpha-L-fucosyl-(1->4)]-N-acetyl-beta-D-glucosaminyl derivative + GDP + H(+) [RHEA:23628]
  an alpha-Neu5Ac-(2->3)-beta-D-Gal-(1->3)-D-GlcNAc derivative + GDP-beta-L-fucose = an alpha-Neu5Ac-(2->3)-beta-D-Gal-(1->3)-[alpha-L-Fuc-(1->4)]-beta-D-GlcNAc derivative + GDP + H(+) [RHEA:62904]
Member: 4-galactosyl-N-acetylglucosaminide 3-alpha-L-fucosyltransferase (EC 2.4.1.152). Genes: FUT4 (A0A672TRR7)
  an N-acetyl-alpha-neuraminyl-(2->3)-beta-D-galactosyl-(1->4)-N-acetyl-beta-D-glucosaminyl derivative + GDP-beta-L-fucose = an alpha-Neu5Ac-(2->3)-beta-D-Gal-(1->4)-[alpha-L-Fuc-(1->3)]-beta-D-GlcNAc derivative + GDP + H(+) [RHEA:56076]
  a beta-D-galactosyl-(1->4)-N-acetyl-beta-D-glucosaminyl derivative + GDP-beta-L-fucose = a beta-D-galactosyl-(1->4)-[alpha-L-fucosyl-(1->3)]-N-acetyl-beta-D-glucosaminyl derivative + GDP + H(+) [RHEA:14257]
  an alpha-Neu5Ac-(2->3)-beta-D-Gal-(1->4)-beta-D-GlcNAc-(1->3)-beta-D-Gal-(1->4)-beta-D-GlcNAc derivative + GDP-beta-L-fucose = an alpha-Neu5Ac-(2->3)-beta-D-Gal-(1->4)-beta-D-GlcNAc-(1->3)-beta-D-Gal-(1->4)-[alpha-L-Fuc-(1->3)]-beta-D-GlcNAc derivative + GDP + H(+) [RHEA:68044]
  an alpha-Neu5Ac-(2->3)-beta-D-Gal-(1->4)-beta-D-GlcNAc6S derivative + GDP-beta-L-fucose = an alpha-Neu5Ac-(2->3)-beta-D-Gal-(1->4)-[alpha-L-Fuc-(1->3)]-beta-D-GlcNAc6S derivative + GDP + H(+) [RHEA:62004]
Member. Genes: UGGT2 (A0A672U8Q6), UGGT1 (A0A672UDS4)
  N(4)-(alpha-D-Man-(1->2)-alpha-D-Man-(1->2)-alpha-D-Man-(1->3)-[alpha-D-Man-(1->2)-alpha-D-Man-(1->3)-[alpha-D-Man-(1->2)-alpha-D-Man-(1->6)]-alpha-D-Man-(1->6)]-beta-D-Man-(1->4)-beta-D-GlcNAc-(1->4)-beta-D-GlcNAc)-L-asparaginyl-[protein] (N-glucan mannose isomer 9A1,2,3B1,2,3) + UDP-alpha-D-glucose = N(4)-(alpha-D-Glc-(1->3)-alpha-D-Man-(1->2)-alpha-D-Man-(1->2)-alpha-D-Man-(1->3)-[alpha-D-Man-(1->2)-alpha-D-Man-(1->3)-[alpha-D-Man-(1->2)-alpha-D-Man-(1->6)]-alpha-D-Man-(1->6)]-beta-D-Man-(1->4)-beta-D-GlcNAc-(1->4)-beta-D-GlcNAc)-L-asparaginyl-[protein] + UDP + H(+) [RHEA:61304]
Member: peptide-O-fucosyltransferase (EC 2.4.1.221). Genes: FUT10 (A0A672TSE1), POFUT1 (A0A672UMK2), FUT11 (A0A672VBE9)
  L-seryl-[protein] + GDP-beta-L-fucose = 3-O-(alpha-L-fucosyl)-L-seryl-[protein] + GDP + H(+) [RHEA:63644]
  L-threonyl-[protein] + GDP-beta-L-fucose = 3-O-(alpha-L-fucosyl)-L-threonyl-[protein] + GDP + H(+) [RHEA:70491]
Member: polyprenal reductase (EC 1.3.1.94); 3-oxo-5alpha-steroid 4-dehydrogenase (NADP(+)) (EC 1.3.1.22). Genes: SRD5A3 (A0A672V8W1)
  a di-trans,poly-cis-dolichal + NADP(+) = a di-trans,poly-cis-polyprenal + NADPH + H(+) [RHEA:80727]
  a 3-oxo-5alpha-steroid + NADP(+) = a 3-oxo-Delta(4)-steroid + NADPH + H(+) [RHEA:54384]
  androst-4-ene-3,17-dione + NADPH + H(+) = 5alpha-androstan-3,17-dione + NADP(+) [RHEA:50816]
  17beta-hydroxy-5alpha-androstan-3-one + NADP(+) = testosterone + NADPH + H(+) [RHEA:50820]
Other members. Genes: TMTC1 (A0A672TEE4), GALNT1 (A0A672TF17), GALNT15 (A0A672TJK8), GALNT12 (A0A672TSY5), TMTC2 (A0A672TVK7), RPN2 (A0A672TY98), GALNT2 (A0A672TYR5), TMTC4 (A0A672U2Q9), MAGT1 (A0A672U2W7), TMTC3 (A0A672U3D1), LOC115601473 (A0A672U7W9), TUSC3 (A0A672UBA7), OSTC (A0A672UBI1), ALG9 (A0A672UE80), GALNT5 (A0A672UHH7), GALNT13 (A0A672UHR1), GALNT8 (A0A672UQL9), B4GALT3 (A0A672UV22), OGT (A0A672UV83), DDOST (A0A672UWB1), GALNT18 (A0A672UX46), GALNT17 (A0A672UXD8), DPM2 (A0A672UY23), EXT1 (A0A672UYU0), DAD1 (A0A672UZB7), GALNT9 (A0A672V055), RPN1 (A0A672V3Q3), ALG8 (A0A672V5Y1)

Pathway: protein glycosylation (protein modification) in Strigops habroptila.
